A KEGG organism pathway
Organism: Chelonoidis abingdonii (Abingdon island giant tortoise) (Eukaryotes > Animals > Reptiles > Testudines)
Derived from the reference map by orthology, which does not show that the pathway is active here.

[Reactions]
* Phosphatidylcholine <=> Arachidonate. Phosphatidylcholine + H2O <=> 1-Acyl-sn-glycero-3-phosphocholine + Arachidonate (R01317, EC 3.1.1.4). Catalysed by secretory phospholipase A2: PLA2G12B (116816564), PLA2G3 (116817853), 116824335, 116824338, 116824344, 116824346, PLA2G10 (116824403), 116824724, PLA2G1B (116829055), PROCA1 (116829715); phospholipase B1, membrane-associated: PLB1 (116830633); cytosolic phospholipase A2: 116821992, PLA2G4A (116826610), 116832157, PLA2G4F (116832803), 116832805, 116832809, 116832821, 116832823, 116832824, 116832825, 116832826; calcium-independent phospholipase A2: PLA2G6 (116831656); HRAS-like suppressor 3: 116817315, 116838728, 116838757, 116838759, 116838760, 116838812.
* Arachidonate => Prostaglandin G2. Arachidonate + 2 Oxygen <=> Prostaglandin G2 (R01590, EC 1.14.99.1). Catalysed by prostaglandin-endoperoxide synthase 1: PTGS1 (116817463); prostaglandin-endoperoxide synthase 2: PTGS2 (116826611).
* Prostaglandin G2 => Prostaglandin H2. Prostaglandin H2 + Acceptor + H2O <=> Prostaglandin G2 + Reduced acceptor (R00073, EC 1.14.99.1). Catalysed by prostaglandin-endoperoxide synthase 1: PTGS1; prostaglandin-endoperoxide synthase 2: PTGS2.
* Prostaglandin F2alpha => 15-Keto-prostaglandin F2alpha. Prostaglandin F2alpha + NAD+ <=> 15-Keto-prostaglandin F2alpha + NADH + H+ (R02683, EC 1.1.1.141). Catalysed by 15-hydroxyprostaglandin dehydrogenase (NAD): HPGD (116824694).
* Prostaglandin H2 <=> Prostaglandin E2 (R02265, EC 5.3.99.3). Catalysed by microsomal prostaglandin-E synthase 2: PTGES2 (116835205); microsomal prostaglandin-E synthase 1: PTGES (116835211); cytosolic prostaglandin-E synthase: PTGES3 (116827727).
* Prostaglandin E2 => (5Z,13E)-11alpha-Hydroxy-9,15-dioxoprost-5,13-dienoate. Prostaglandin E2 + NAD+ <=> (5Z,13E)-11alpha-Hydroxy-9,15-dioxoprost-5,13-dienoate + NADH + H+ (R02580, EC 1.1.1.141). Catalysed by 15-hydroxyprostaglandin dehydrogenase (NAD): HPGD.
* (5Z,13E)-11alpha-Hydroxy-9,15-dioxoprost-5,13-dienoate => (5Z)-11alpha-Hydroxy-9,15-dioxoprostanoate. (5Z)-11alpha-Hydroxy-9,15-dioxoprostanoate + NAD+ <=> (5Z,13E)-11alpha-Hydroxy-9,15-dioxoprost-5,13-dienoate + NADH + H+ (R04556, EC 1.3.1.48). Catalysed by prostaglandin reductase 3: PTGR3 (116820300); prostaglandin reductase 1: PTGR1 (116816037); prostaglandin reductase 2: PTGR2 (116824715).
* (5Z,13E)-11alpha-Hydroxy-9,15-dioxoprost-5,13-dienoate => (5Z)-11alpha-Hydroxy-9,15-dioxoprostanoate. (5Z)-11alpha-Hydroxy-9,15-dioxoprostanoate + NADP+ <=> (5Z,13E)-11alpha-Hydroxy-9,15-dioxoprost-5,13-dienoate + NADPH + H+ (R04557, EC 1.3.1.48). Catalysed by prostaglandin reductase 3: PTGR3; prostaglandin reductase 1: PTGR1; prostaglandin reductase 2: PTGR2.
* Prostaglandin E2 => Prostaglandin F2alpha. Prostaglandin F2alpha + NADP+ <=> Prostaglandin E2 + NADPH + H+ (R02581, EC 1.1.1.184, 1.1.1.189). Catalysed by carbonyl reductase 1: 116823660.
* Prostaglandin H2 <=> Prostaglandin D2 (R02266, EC 5.3.99.2). Catalysed by prostaglandin-H2 D-isomerase: 116820783; prostaglandin-H2 D-isomerase / glutathione transferase: HPGDS (116814755).
* Prostaglandin D2 => 11-epi-Prostaglandin F2alpha. 11-epi-Prostaglandin F2alpha + NADP+ <=> Prostaglandin D2 + H+ + NADPH (R02799, EC 1.1.1.188). Catalysed by aldo-keto reductase family 1 member C3: 116815619.
* Prostaglandin H2 <=> Prostaglandin I2 (R02267, EC 5.3.99.4). Catalysed by prostacyclin synthase: PTGIS (116815882).
* Prostaglandin H2 <=> Thromboxane A2 (R02268, EC 5.3.99.5). Catalysed by thromboxane-A synthase: TBXAS1 (116825732).
* Prostaglandin H2 => Prostaglandin F2alpha. Thioredoxin + Prostaglandin H2 <=> Thioredoxin disulfide + Prostaglandin F2alpha (R09506, EC 1.11.1.20). Catalysed by prostamide/prostaglandin F2alpha synthase: PRXL2B (116815392).
* 15(S)-HPETE => (15S)-15-Hydroxy-5,8,11-cis-13-trans-eicosatetraenoate. 2 Glutathione + 15(S)-HPETE <=> Glutathione disulfide + (15S)-15-Hydroxy-5,8,11-cis-13-trans-eicosatetraenoate + H2O (R07035, EC 1.11.1.12). Catalysed by phospholipid-hydroperoxide glutathione peroxidase: GPX4 (116828925).
* 15(S)-HPETE <=> 15H-11,12-EETA (R07042, EC 1.14.14.1). Catalysed by cytochrome P450 family 2 subfamily C: 116822417, 116822898; cytochrome P450 family 2 subfamily J: CYP2J2 (116833772).
* 15H-11,12-EETA => 11,12,15-THETA. 15H-11,12-EETA + H2O <=> 11,12,15-THETA (R07044, EC 1.14.14.1). Catalysed by cytochrome P450 family 2 subfamily J: CYP2J2.
* 15(S)-HPETE <=> 11H-14,15-EETA (R07043, EC 1.14.14.1). Catalysed by cytochrome P450 family 2 subfamily C: 116822417, 116822898; cytochrome P450 family 2 subfamily J: CYP2J2.
* 11H-14,15-EETA => 11,14,15-THETA. 11H-14,15-EETA + H2O <=> 11,14,15-THETA (R07045, EC 1.14.14.1). Catalysed by cytochrome P450 family 2 subfamily J: CYP2J2.
* Arachidonate => 5(S)-HPETE. Arachidonate + Oxygen <=> 5(S)-HPETE (R01595, EC 1.13.11.34). Catalysed by arachidonate 5-lipoxygenase: ALOX5 (116823588).
* 5(S)-HPETE => Leukotriene A4. 5(S)-HPETE <=> Leukotriene A4 + H2O (R03058, EC 1.13.11.34). Catalysed by arachidonate 5-lipoxygenase: ALOX5.
* Leukotriene A4 => Leukotriene B4. Leukotriene A4 + H2O <=> Leukotriene B4 (R03057, EC 3.3.2.6). Catalysed by leukotriene-A4 hydrolase: LTA4H (116829626).
* Leukotriene B4 => 12-Keto-leukotriene B4. Leukotriene B4 + NAD+ <=> 12-Keto-leukotriene B4 + H+ + NADH (R03863, EC 1.3.1.48). Catalysed by prostaglandin reductase 3: PTGR3; prostaglandin reductase 1: PTGR1; prostaglandin reductase 2: PTGR2.
* Leukotriene B4 => 12-Keto-leukotriene B4. Leukotriene B4 + NADP+ <=> 12-Keto-leukotriene B4 + H+ + NADPH (R03864, EC 1.3.1.48). Catalysed by prostaglandin reductase 3: PTGR3; prostaglandin reductase 1: PTGR1; prostaglandin reductase 2: PTGR2.
* Leukotriene A4 => Leukotriene C4. Leukotriene A4 + Glutathione <=> Leukotriene C4 (R03059, EC 4.4.1.20). Catalysed by leukotriene-C4 synthase: LTC4S (116820058), 116820064.
* Leukotriene C4 => Leukotriene D4. Leukotriene C4 + H2O <=> Leukotriene D4 + L-Glutamate (R09875, EC 3.4.19.14). Catalysed by gamma-glutamyltranspeptidase / glutathione hydrolase / leukotriene-C4 hydrolase: GGT1 (116837120), GGT5 (116837121).
* 5(S)-HPETE => 5(S)-HETE. 2 Glutathione + 5(S)-HPETE <=> Glutathione disulfide + 5(S)-HETE + H2O (R07034, EC 1.11.1.12). Catalysed by phospholipid-hydroperoxide glutathione peroxidase: GPX4.
* 12(S)-HPETE <=> Hepoxilin A3 (R07039, EC 5.4.4.7). Catalysed by hydroperoxy icosatetraenoate dehydratase/isomerase: 116839650, 116839651.
* 12(S)-HPETE <=> Hepoxilin B3 (R07040, EC 5.4.4.7). Catalysed by hydroperoxy icosatetraenoate dehydratase/isomerase: 116839650, 116839651.
* 12(S)-HPETE => 12(S)-HETE. 2 Glutathione + 12(S)-HPETE <=> Glutathione disulfide + 12(S)-HETE + H2O (R13043, EC 1.11.1.12). Catalysed by phospholipid-hydroperoxide glutathione peroxidase: GPX4.
* 12(S)-HPETE => 12-OxoETE. 12(S)-HPETE <=> 12-OxoETE + H2O (R13045, EC 4.2.1.152). Catalysed by hydroperoxy icosatetraenoate dehydratase/isomerase: 116839650, 116839651.
* 12(R)-HPETE => 12-OxoETE. 12(R)-HPETE <=> 12-OxoETE + H2O (R13044, EC 4.2.1.152). Catalysed by hydroperoxy icosatetraenoate dehydratase/isomerase: 116839650, 116839651.
* Arachidonate => 20-HETE. Arachidonate + [Reduced NADPH---hemoprotein reductase] + Oxygen <=> 20-HETE + [Oxidized NADPH---hemoprotein reductase] + H2O (R07041, EC 1.14.14.80). Catalysed by long-chain fatty acid omega-monooxygenase: CYP2U1 (116837675).
* Arachidonate => 19(S)-HETE. Arachidonate + [Reduced NADPH---hemoprotein reductase] + Oxygen <=> 19(S)-HETE + [Oxidized NADPH---hemoprotein reductase] + H2O (R07046, EC 1.14.14.1, 1.14.14.80). Catalysed by cytochrome P450 family 2 subfamily J: CYP2J2; long-chain fatty acid omega-monooxygenase: CYP2U1.
* Arachidonate => 14,15-EET. Arachidonate + Oxygen + NADPH + H+ <=> 14,15-EET + NADP+ + H2O (R07048, EC 1.14.14.1). Catalysed by cytochrome P450 family 2 subfamily B: 116833843; cytochrome P450 family 2 subfamily C: 116822417, 116822898; cytochrome P450 family 2 subfamily J: CYP2J2.
* 14,15-EET => 14,15-DHET. 14,15-EET + H2O <=> 14,15-DHET (R07108, EC 3.3.2.10). Catalysed by soluble epoxide hydrolase / lipid-phosphate phosphatase: 116830887, 116837371.
* Arachidonate => 11,12-EET. Arachidonate + Oxygen + NADPH + H+ <=> 11,12-EET + NADP+ + H2O (R07050, EC 1.14.14.1). Catalysed by cytochrome P450 family 2 subfamily B: 116833843; cytochrome P450 family 2 subfamily C: 116822417, 116822898; cytochrome P450 family 2 subfamily J: CYP2J2.
* 11,12-EET => 11,12-DHET. 11,12-EET + H2O <=> 11,12-DHET (R07109, EC 3.3.2.10). Catalysed by soluble epoxide hydrolase / lipid-phosphate phosphatase: 116830887, 116837371.
* Arachidonate => 8,9-EET. Arachidonate + Oxygen + NADPH + H+ <=> 8,9-EET + NADP+ + H2O (R07051, EC 1.14.14.1). Catalysed by cytochrome P450 family 2 subfamily B: 116833843; cytochrome P450 family 2 subfamily C: 116822417, 116822898; cytochrome P450 family 2 subfamily J: CYP2J2.
* 8,9-EET => 8,9-DHET. 8,9-EET + H2O <=> 8,9-DHET (R07110, EC 3.3.2.10). Catalysed by soluble epoxide hydrolase / lipid-phosphate phosphatase: 116830887, 116837371.
* Arachidonate => 5,6-EET. Arachidonate + Oxygen + NADPH + H+ <=> 5,6-EET + NADP+ + H2O (R07052, EC 1.14.14.1). Catalysed by cytochrome P450 family 2 subfamily B: 116833843; cytochrome P450 family 2 subfamily C: 116822417, 116822898; cytochrome P450 family 2 subfamily J: CYP2J2.
* 5,6-EET => 5,6-DHET. 5,6-EET + H2O <=> 5,6-DHET (R07111, EC 3.3.2.10). Catalysed by soluble epoxide hydrolase / lipid-phosphate phosphatase: 116830887, 116837371.
* Arachidonate => 16(R)-HETE. Arachidonate + Oxygen + NADPH + H+ <=> 16(R)-HETE + NADP+ + H2O (R07054, EC 1.14.14.1). Catalysed by cytochrome P450 family 2 subfamily C: 116822417, 116822898.

The pathway described above: Arachidonic acid metabolism - Chelonoidis abingdonii (Abingdon island giant tortoise)
KEGG pathway cabi00590
Class: Metabolism > Lipid metabolism
